Steroid hormone biosynthesis in Burkholderia ambifaria (strain MC40-6)
Subsystem of Path2Models BMID000000141403, a genome-scale metabolic model of Burkholderia ambifaria (strain MC40-6). It holds 1 reaction and 2 genes.
The model assigns no subsystems; reactions are grouped by the KEGG pathway of their KEGG reaction, so a group may be only a fragment of its pathway. Arrows are two-way because the pipeline did not curate directions.

reaction | equation | compartment | EC | gene rule | PMID
Pregnanediol:NAD+ oxidoreductase | H(+) + NADH(2-) + 3beta-hydroxy-5beta-pregnan-20-one <=> Pregnanediol + NAD(+) | intracellular | 1.1.1.53 | BamMC406_4338 or BamMC406_4593 | -

Genes: BamMC406_4338, BamMC406_4593